Pathway: Glycosphingolipid biosynthesis - ganglio series - Bombus pascuorum (common carder bee)
KEGG pathway bpas00604
Organism: Bombus pascuorum (common carder bee) (Eukaryotes > Animals > Insects > Hymenoptera)
Genes are placed on KEGG's reference pathway by orthology. The organism may not use every step.
Class: Metabolism > Glycan biosynthesis and metabolism

## Reactions
- GM1 => GM2. GM1 + H2O <=> GM2 + D-Galactose (R06010, EC 3.2.1.23). Catalysed by beta-galactosidase: 132916104.
- GM2 => GM3. GM2 + H2O <=> GM3 + N-Acetyl-D-galactosamine (R06004, EC 3.2.1.52). Catalysed by hexosaminidase: Hexo1 (132905834), 132906487.

## Other genes on the map
- 132911505: MFS transporter, PAT family, solute carrier family 33 (acetyl-CoA transportor), member 1 [K03372; EC 2.3.1.-]
